9785 (GEMsforTrophicLevels): Starch and sucrose metabolism
Organism: Loxodonta africana
38 reactions and 28 genes.

- H2O + 2 NAD+ + UDP-glucose -> 3 H+ + 2 NADH + UDP-glucuronate in the cytosol. HMR_4122 (EC 1.1.1.22), encoded by UGDH. PMID 9737970, 9850599.
- H2O + trehalose -> 2 glucose in the extracellular. HMR_4837 (EC 3.2.1.28), encoded by PGGHG or TREH. PMID 5125320, 8222277, 8773341, 9427547.
- UDP-glucose -> H+ + UDP + glycogen in the cytosol. HMR_9727 (EC 2.4.1.11), encoded by GYS2 or GYS1 or PPP1R3B or PPP1R3C.
- H2O + maltodecaose -> fructose + maltononaose in the cytosol. HMR_8568 (EC 3.2.1.1), encoded by ENSLAFG00000010483 or LOC100666538 or LOC100661902.
- 2 H2O + maltononaose -> 2 fructose + maltoheptaose in the cytosol. Alpha-Amylase (EC 3.2.1.1), encoded by ENSLAFG00000010483 or LOC100666538 or LOC100661902.
- H2O + maltoheptaose -> fructose + maltohexaose in the cytosol. Alpha-Amylase (EC 3.2.1.1), encoded by ENSLAFG00000010483 or LOC100666538 or LOC100661902.
- H2O + maltohexaose -> fructose + maltopentaose in the cytosol. Alpha-Amylase (EC 3.2.1.1), encoded by ENSLAFG00000010483 or LOC100666538 or LOC100661902.
- H2O + maltopentaose -> fructose + maltotetraose in the cytosol. Alpha-Amylase (EC 3.2.1.1), encoded by ENSLAFG00000010483 or LOC100666538 or LOC100661902.
- H2O + maltotetraose -> fructose + maltotriose in the cytosol. Alpha-Amylase (EC 3.2.1.1), encoded by ENSLAFG00000010483 or LOC100666538 or LOC100661902.
- H2O + maltotriose -> glucose + maltose in the cytosol. HMR_8591 (EC 3.2.1.20), encoded by GANC or MGAM.
- H2O + maltose -> 2 fructose in the cytosol. Alpha-Amylase (EC 3.2.1.1), encoded by ENSLAFG00000010483 or LOC100666538 or LOC100661902.
- H2O + maltose -> 2 glucose in the cytosol. HMR_8587 (EC 3.2.1.20), encoded by GANC or MGAM.
- H2O + maltotriose -> fructose + maltose in the cytosol. Alpha-Amylase (EC 3.2.1.1), encoded by ENSLAFG00000010483 or LOC100666538 or LOC100661902.
- H2O + maltodecaose -> glucose + maltononaose in the extracellular. HMR_8569 (EC 3.2.1.1), encoded by ENSLAFG00000010483 or LOC100666538 or LOC100661902.
- 2 H2O + maltononaose -> 2 glucose + maltoheptaose in the extracellular. Alpha-Amylase (EC 3.2.1.1), encoded by ENSLAFG00000010483 or LOC100666538 or LOC100661902.
- H2O + maltoheptaose -> glucose + maltohexaose in the extracellular. Alpha-Amylase (EC 3.2.1.1), encoded by ENSLAFG00000010483 or LOC100666538 or LOC100661902.
- H2O + maltohexaose -> glucose + maltopentaose in the extracellular. Alpha-Amylase (EC 3.2.1.1), encoded by ENSLAFG00000010483 or LOC100666538 or LOC100661902.
- H2O + maltopentaose -> glucose + maltotetraose in the extracellular. Alpha-Amylase (EC 3.2.1.1), encoded by ENSLAFG00000010483 or LOC100666538 or LOC100661902.
- H2O + maltotetraose -> glucose + maltotriose in the extracellular. Alpha-Amylase (EC 3.2.1.1), encoded by ENSLAFG00000010483 or LOC100666538 or LOC100661902.
- H2O + maltotriose -> glucose + maltose in the extracellular. HMR_8581 (EC 3.2.1.1), encoded by ENSLAFG00000010483 or LOC100666538 or LOC100661902.
- H2O + maltose -> 2 glucose in the extracellular. HMR_3989 (EC 3.2.1.20), encoded by GANC or CAPN3 or MGAM or GAA. PMID 1885588, 2141837, 3128290, 6362728, 7358666.
- H2O + maltotriose -> glucose + maltose in the lysosome. HMR_8592 (EC 3.2.1.20), encoded by GAA.
- H2O + maltose -> 2 glucose in the lysosome. HMR_8589 (EC 3.2.1.20), encoded by GAA.
- 8 H2O + starch structure 1 -> 8 glucose + starch structure 2 in the extracellular. HMR_8583 (EC 3.2.1.3), encoded by MGAM.
- H2O + starch structure 2 -> glucose + maltose in the extracellular. HMR_8584 (EC 3.2.1.10), encoded by SI.
- 8 H2O + glycogenin G4G7 -> 8 glucose + Glycogen, Structure 4 (Glycogenin-1,6-{2[1,4-Glc], [1,4-Glc]}) in the extracellular. Alpha-Amylase, Extracellular (Glygn2 -> Glygn4) (EC 3.2.1.1), encoded by (SLC7A9 and SLC3A1) or ENSLAFG00000010483 or SLC3A2 or LOC100661902.
- H2O + Glycogen, Structure 4 (Glycogenin-1,6-{2[1,4-Glc], [1,4-Glc]}) -> glucose + Glycogen, Structure 5 (Glycogenin-2[1,4-Glc]) in the extracellular. Oligo-1, 6-Glucosidase (Glygn4 -> Glygn5), Extracellular (EC 3.2.1.10), encoded by SI.
- H2O + trehalose -> 2 glucose in the cytosol. Alpha, Alpha-Trehalase (EC 3.2.1.28), encoded by PGGHG or TREH.
- H2O + UDP-glucose -> 2 H+ + UMP + glucose-1-phosphate in the extracellular. UDPglucose Pyrophosphohydrolase (EC 3.6.1.45), encoded by ENPP3 or ENPP1. PMID 11579996, 11946484, 12429023, 12846830, 1315502, 2822037, 2848456, 3001038, 4403504, 7532398, 7860751, 8001561.
- glycogenin + 8 UDP-glucose -> glycogenin G8 + 8 H+ + 8 UDP in the cytosol. HMR_5395 (EC 2.4.1.186), encoded by GYG2 or GYG1. PMID 12133002, 4475632, 5810070.
- glycogenin G8 + 3 UDP-glucose -> glycogenin G11 + 3 H+ + 3 UDP in the cytosol. HMR_5396 (EC 2.4.1.11), encoded by GYG2 or GYS2 or GYG1 or GYS1. PMID 12133002, 4475632, 5810070.
- glycogenin G11 -> glycogenin G4G7 in the cytosol. HMR_5397 (EC 2.4.1.18), encoded by GBE1. PMID 12133002, 4475632, 5810070.
- glycogenin G4G7 + 3 Pi -> 3 glucose-1-phosphate + glycogenin G4G4 in the cytosol. HMR_5398 (EC 2.4.1.1), encoded by PYGL or PYGM or PYGB. PMID 12133002, 4475632, 5810070.
- 1,3-bisphospho-D-glycerate + glucose-1-phosphate -> 3-phospho-D-glycerate + glucose-1,6-bisphosphate in the cytosol. 3-Phospho-D-Glyceroyl-Phosphate:Alpha-D-Glucose-1-Phosphate 6-Phosphotransferase (EC 2.7.1.106), encoded by PGM2L1.
- glycogenin G4G4 -> glycogenin G7G1 in the cytosol. HMR_5399 (EC 2.4.1.25), encoded by AGL. PMID 12133002, 4475632, 5810070.
- glycogenin G7G1 + H2O -> glucose + glycogenin G7 in the cytosol. HMR_5400 (EC 3.2.1.33), encoded by AGL. PMID 12133002, 4475632, 5810070.
- glycogenin G7 + 7 Pi -> 7 glucose-1-phosphate + glycogenin in the cytosol. HMR_5401 (EC 2.4.1.1), encoded by PYGL or PYGM or PYGB. PMID 12133002, 4475632, 5810070.
- glycogenin G4G4 + H2O -> glucose + glycogenin G7 in the cytosol. Glycogen Debranching Enzyme (EC 3.2.1.33), encoded by AGL. PMID 1374391.